Protein ubiquitination in Symbiodinium microadriaticum

Class: Protein modification. Proteins placed by automatic annotation (unreviewed entries).

Member. Genes: AK812_SmicGene37302 (A0A1Q9CGL4)
  L-glutamyl-[protein] + L-glutamate + ATP = gamma-L-glutamyl-L-glutamyl-[protein] + ADP + phosphate + H(+) [RHEA:60144]
Other members. Genes: Rnf5 (AK812_SmicGene41786, A0A1Q9C583), PRPF19 (AK812_SmicGene36319, A0A1Q9CJ91), PRP19B (AK812_SmicGene36198, A0A1Q9CJK3), ATL39 (AK812_SmicGene30715, A0A1Q9CYI8), Ubr3 (AK812_SmicGene30191, A0A1Q9CZV0), DUT (AK812_SmicGene30190, A0A1Q9CZW9), UBE4B (AK812_SmicGene29138, A0A1Q9D2M3), AK812_SmicGene25859 (A0A1Q9DB48), fpaA (AK812_SmicGene17951, A0A1Q9DWD5), UBA2 (AK812_SmicGene17477, A0A1Q9DXL2), UBA1 (AK812_SmicGene16967, A0A1Q9DYX5), DTX3 (AK812_SmicGene14329, A0A1Q9E5V3), UBA1 (AK812_SmicGene6186, A0A1Q9ERW6), Dtx3l (AK812_SmicGene4693, A0A1Q9EVP7), Dtx3l (AK812_SmicGene2070, A0A1Q9F2G5)
